Protein export - Cupriavidus pinatubonensis JMP134
KEGG pathway reu03060
Organism: Cupriavidus pinatubonensis JMP134 (Prokaryotes > Bacteria > Betaproteobacteria > Cupriavidus)
The steps and any description are KEGG's general ones. This genome's genes are matched to them by orthology.
Class: Genetic Information Processing > Folding, sorting and degradation

## Genes
* Reut_A3159: protein translocase subunit secY/sec61 alpha [K03076]
* Reut_A3195: protein translocase subunit secE/sec61 gamma [K03073]
* Reut_A0960: protein translocase subunit secG [K03075]
* Reut_A2810: SecD/SecF/SecDF export membrane protein:SecD export membrane protein [K03072]
* Reut_A2811: protein translocase subunit secF [K03074]
* Reut_A2809: protein translocase subunit yajC [K03210]
* Reut_A3460: protein translocase subunit yidC [K03217]
* Reut_A2970: protein translocase subunit secA [K03070; EC 7.4.2.8]
* Reut_A0307: protein translocase subunit secB [K03071]
* Reut_A2947: signal recognition particle subunit FFH/SRP54 (srp54) [K03106; EC 3.6.5.4]
* SRP RNA (Reut_AR0024): RNA component of signal recognition particle [K01983]
* Reut_A0334: signal recognition particle-docking protein FtsY [K03110]
* Reut_A3100: Twin-arginine translocation protein TatA/E [K03116]
* Reut_A3099: Twin-arginine translocation protein TatB [K03117]
* Reut_A3098: Sec-independent protein translocase TatC [K03118]
* Reut_A2254: signal peptidase I, Serine peptidase, MEROPS family S26A [K03100; EC 3.4.21.89]
* Reut_A2746: signal peptidase II, Aspartic peptidase, MEROPS family A08 [K03101; EC 3.4.23.36]
